Fatty acids biosynthesis in Tichowtungia aerotolerans S-5007

Genome GCF_009905215.1 (Other_Bacteria); 11 of 15 orthologous groups present.

- AccA, Acetyl-CoA carboxylase alpha subunit (COG0825; EC 6.4.1.2): GT409_RS14515 (WP_160629774.1, 318 aa)
- AccB, Biotin carboxyl carrier protein (COG0511): GT409_RS01785 (WP_160626357.1, 154 aa), GT409_RS13435 (WP_269844940.1, 601 aa)
- AccD, Acetyl-CoA carboxylase beta subunit (COG0777; EC 6.4.1.2): GT409_RS15220 (WP_160629905.1, 281 aa)
- FabD, Malonyl CoA-acyl carrier protein transacylase (COG0331; EC 2.3.1.39): GT409_RS09010 (WP_160628771.1, 300 aa)
- FabH, 3-oxoacyl-[acyl-carrier-protein] synthase III (COG0332; EC 2.3.1.41;EC 2.3.1.180): GT409_RS01975 (WP_160626430.1, 1102 aa), GT409_RS09005 (WP_233231508.1, 339 aa)
- FabG, 3-oxoacyl-[acyl-carrier-protein] reductase (COG1028; EC 1.1.1.100): GT409_RS01210 (WP_160626161.1, 247 aa), GT409_RS01630 (WP_160626294.1, 232 aa), GT409_RS04825 (WP_160627464.1, 271 aa), GT409_RS07005 (WP_160628311.1, 234 aa), GT409_RS11020 (WP_160629141.1, 357 aa), GT409_RS14655 (WP_160629801.1, 257 aa)
- FabA, 3-hydroxymyristoyl/3-hydroxydecanoyl-[acyl carrier protein] dehydratase (COG0764; EC 4.2.1.59): GT409_RS05285 (WP_160627643.1, 143 aa)
- FabI, Enoyl-[acyl-carrier-protein] reductase (COG0623; EC 1.3.1.9): GT409_RS01570 (WP_160626257.1, 294 aa)
- FabB, 3-oxoacyl-[acyl-carrier-protein] synthase (COG0304; EC 2.3.1.41): GT409_RS01200 (WP_160626159.1, 414 aa), GT409_RS09345 (WP_160628835.1, 415 aa)
- CaiA, Acyl-CoA dehydrogenase (COG1960; EC 1.3.99.-): GT409_RS06045 (WP_269844988.1, 388 aa)
- AcpP, Acyl carrier protein (COG0236): GT409_RS01205 (WP_160626160.1, 79 aa), GT409_RS10025 (WP_160628955.1, 96 aa)
Not found in this genome: AccC (COG0439), PaaJ (COG0183), FadB (COG1250), CaiD (COG1024)
